Do020754.1 targets
Dichanthelium oligosanthes, PlantRegMap

Method: promoter scan with the factor's binding motif, no further support

Genes with the motif in their promoter (435):
Do001858.1, Do010329.1, Do013342.1, Do013438.1, Do020736.1, Do006797.1, Do028528.1, Do021002.1, Do019886.1, Do028639.1, Do023788.1, Do000192.1, Do001690.1, Do028380.1, Do027016.1, Do021623.1, Do007881.1, Do027709.1, Do015018.1, Do006463.1, Do011328.1, Do011298.1, Do025345.1, Do002838.1, Do017982.1,
Do002105.1, Do019594.1, Do019995.1, Do017753.1, Do021883.1, Do023332.1, Do007707.1, Do011985.1, Do001913.1, Do028801.1, Do025148.1, Do021901.1, Do027181.1, Do013050.1, Do021322.1, Do016471.1, Do018699.1, Do016146.1, Do008785.1, Do000175.1, Do028714.1, Do000366.1, Do013652.1, Do010834.1, Do022932.1,
Do015437.1, Do025099.1, Do023922.1, Do006295.1, Do003655.1, Do004919.1, Do018108.1, Do018471.1, Do029443.1, Do023961.1, Do018958.1, Do012015.1, Do015761.1, Do029188.1, Do001521.1, Do010501.1, Do012241.1, Do021640.1, Do002146.1, Do009726.1, Do029472.1, Do020110.1, Do005105.1, Do017329.1, Do004150.1,
Do012253.1, Do008955.1, Do010162.1, Do002974.1, Do021602.1, Do019048.1, Do025480.1, Do000709.1, Do013235.1, Do005111.1, Do011209.1, Do018297.1, Do018465.1, Do008261.1, Do010277.1, Do016861.1, Do017019.1, Do003667.1, Do011786.1, Do023121.1, Do016803.1, Do023730.1, Do022438.1, Do026766.1, Do030142.1,
Do021389.1, Do026248.1, Do021298.1, Do021523.1, Do023631.1, Do030119.1, Do001507.1, Do008276.1, Do008562.1, Do018331.1, Do015538.1, Do022789.1, Do018523.1, Do013040.1, Do022508.1, Do004783.1, Do004628.1, Do027137.1, Do008592.1, Do011708.1, Do000485.1, Do002488.1, Do024052.1, Do019910.1, Do024680.1,
Do019676.1, Do019476.1, Do008037.1, Do000936.1, Do006039.1, Do002526.1, Do027720.1, Do006585.1, Do019178.1, Do027600.1, Do022151.1, Do013316.1, Do008111.1, Do008215.1, Do005794.1, Do006833.1, Do029296.1, Do017347.1, Do008452.1, Do007097.1, Do028489.1, Do013837.1, Do017297.1, Do024773.1, Do001909.1,
Do004983.1, Do006592.1, Do015390.1, Do019500.1, Do028658.1, Do003456.1, Do028368.1, Do004241.1, Do028991.1, Do001366.1, Do022836.1, Do019233.1, Do020032.1, Do001235.1, Do005911.1, Do023329.1, Do000599.1, Do001056.1, Do025093.1, Do002005.1, Do027499.1, Do011418.1, Do020619.1, Do008472.1, Do002849.1,
Do000177.1, Do012756.1, Do024058.1, Do019954.1, Do021215.1, Do003411.1, Do004860.1, Do020314.1, Do017549.1, Do027245.1, Do003675.1, Do016702.1, Do015737.1, Do013620.1, Do018941.1, Do017363.1, Do003313.1, Do020394.1, Do016957.1, Do019239.1, Do027415.1, Do010070.1, Do015279.1, Do019050.1, Do011319.1,
Do015522.1, Do017105.1, Do028523.1, Do007400.1, Do028353.1, Do010242.1, Do003604.1, Do018067.1, Do009133.1, Do013942.1, Do002342.1, Do015355.1, Do017907.1, Do029334.1, Do011569.1, Do002047.1, Do012728.1, Do012362.1, Do004031.1, Do006963.1, Do026066.1, Do015098.1, Do027056.1, Do016652.1, Do009880.1,
Do004723.1, Do009785.1, Do026279.1, Do005288.1, Do005838.1, Do028712.1, Do014178.1, Do023018.1, Do013666.1, Do011144.1, Do019700.1, Do028746.1, Do027501.1, Do022012.1, Do018424.1, Do028193.1, Do010610.1, Do016810.1, Do015640.1, Do007782.1, Do027450.1, Do010484.1, Do008444.1, Do001109.1, Do007806.1,
Do014557.1, Do027515.1, Do024502.1, Do019290.1, Do009150.1, Do027493.1, Do002861.1, Do021709.1, Do021052.1, Do007136.1, Do002283.1, Do020455.1, Do011387.1, Do010282.1, Do025267.1, Do014705.1, Do020632.1, Do003989.1, Do009290.1, Do027231.1, Do025712.1, Do029707.1, Do019513.1, Do017508.1, Do026439.1,
Do020493.1, Do021914.1, Do028271.1, Do007048.1, Do030038.1, Do015100.1, Do014404.1, Do021348.1, Do007137.1, Do007984.1, Do007937.1, Do021652.1, Do001236.1, Do008212.1, Do010712.1, Do028933.1, Do019832.1, Do017056.1, Do009674.1, Do002600.1, Do012427.1, Do027134.1, Do019092.1, Do012522.1, Do009622.1,
Do004765.1, Do003897.1, Do022639.1, Do025588.1, Do016180.1, Do018628.1, Do021732.1, Do005252.1, Do012606.1, Do011277.1, Do019637.1, Do000631.1, Do019140.1, Do004782.1, Do021408.1, Do008661.1, Do001673.1, Do018482.1, Do026828.1, Do004433.1, Do022749.1, Do003642.1, Do029199.1, Do007911.1, Do005973.1,
Do000359.1, Do024706.1, Do028680.1, Do000555.1, Do008156.1, Do010724.1, Do019808.1, Do017665.1, Do009564.1, Do025868.1, Do016723.1, Do029234.1, Do017505.1, Do011901.1, Do024528.1, Do008687.1, Do015301.1, Do014307.1, Do013176.1, Do025484.1, Do004300.1, Do027698.1, Do016019.1, Do028554.1, Do028901.1,
Do012150.1, Do026702.1, Do009568.1, Do025131.1, Do008280.1, Do020474.1, Do016977.1, Do002096.1, Do029294.1, Do014356.1, Do011464.1, Do011981.1, Do026730.1, Do022506.1, Do019750.1, Do008638.1, Do000276.1, Do026539.1, Do013840.1, Do003982.1, Do016069.1, Do025019.1, Do017084.1, Do012115.1, Do011519.1,
Do011086.1, Do014793.1, Do001967.1, Do014322.1, Do017852.1, Do006810.1, Do018455.1, Do012014.1, Do009113.1, Do018711.1, Do021930.1, Do019695.1, Do018708.1, Do026658.1, Do009107.1, Do022437.1, Do008016.1, Do024938.1, Do000340.1, Do025825.1, Do021559.1, Do027569.1, Do029482.1, Do007800.1, Do001548.1,
Do013472.1, Do011291.1, Do027305.1, Do007635.1, Do014698.1, Do011222.1, Do027097.1, Do026332.1, Do011547.1, Do026405.1, Do011514.1, Do022018.1, Do028421.1, Do026473.1, Do000131.1, Do028863.1, Do018580.1, Do028961.1, Do013965.1, Do012731.1, Do027482.1, Do002434.1, Do001720.1, Do002836.1, Do000110.1,
Do026276.1, Do026620.1, Do026351.1, Do030019.1, Do010735.1, Do005649.1, Do026885.1, Do015074.1, Do026697.1, Do010772.1
